Menaquinone biosynthesis in Moraxella caprae

Class: Quinol/quinone metabolism. Proteins placed by automatic annotation (unreviewed entries).

Sub-pathway: menaquinol from 1,4-dihydroxy-2-naphthoate
Step 1 of 2: 1,4-dihydroxy-2-naphthoate polyprenyltransferase (EC 2.5.1.74). Genes: menA (NCTC12877_00420, A0A378QYI1)
  an all-trans-polyprenyl diphosphate + 1,4-dihydroxy-2-naphthoate + H(+) = a 2-demethylmenaquinol + CO2 + diphosphate [RHEA:26478]
Step 2 of 2: demethylmenaquinone methyltransferase (EC 2.1.1.163); 2-methoxy-6-polyprenyl-1,4-benzoquinol methylase (EC 2.1.1.201). Genes: ubiE (NCTC12877_01660, A0A378R007)
  a 2-demethylmenaquinol + S-adenosyl-L-methionine = a menaquinol + S-adenosyl-L-homocysteine + H(+) [RHEA:42640]
  a 2-methoxy-6-(all-trans-polyprenyl)benzene-1,4-diol + S-adenosyl-L-methionine = a 5-methoxy-2-methyl-3-(all-trans-polyprenyl)benzene-1,4-diol + S-adenosyl-L-homocysteine + H(+) [RHEA:28286]
